Lipoate biosynthesis in Celerinatantimonas diazotrophica

Genome GCF_914590485.1 (Gammaproteobacteria); 2 of 3 orthologous groups present.

- LipA, Lipoate synthase (COG0320; EC 2.8.1.8): LDO33_RS12205 (WP_131911616.1, 321 aa)
  [[Fe-S] cluster scaffold protein carrying a second [4Fe-4S](2+) cluster] + N(6)-octanoyl-L-lysyl-[protein] + 2 oxidized [2Fe-2S]-[ferredoxin] + 2 S-adenosyl-L-methionine + 4 H(+) = [[Fe-S] cluster scaffold protein] + N(6)-[(R)-dihydrolipoyl]-L-lysyl-[protein] + 4 Fe(3+) + 2 hydrogen sulfide + 2 5'-deoxyadenosine + 2 L-methionine + 2 reduced [2Fe-2S]-[ferredoxin]
- LipB, Lipoate-protein ligase B (COG0321; EC 2.3.1.181): LDO33_RS12200 (WP_131911615.1, 218 aa)
  octanoyl-[ACP] + L-lysyl-[protein] = N(6)-octanoyl-L-lysyl-[protein] + holo-[ACP] + H(+)
Not found in this genome: LplA (COG0095)
